A KEGG organism pathway
Organism: Streptomyces griseus (Prokaryotes > Bacteria > Actinomycetota > Streptomyces)
Projected from a reference pathway through KEGG orthologs, so not all of it need apply to this organism.

Reactions:
2-Oxo-3-hydroxy-4-phosphobutanoate <=> O-Phospho-4-hydroxy-L-threonine. O-Phospho-4-hydroxy-L-threonine + 2-Oxoglutarate <=> 2-Oxo-3-hydroxy-4-phosphobutanoate + L-Glutamate (R05085, EC 2.6.1.52). Catalysed by phosphoserine aminotransferase: SGR_3109.
Pyridoxine phosphate => Pyridoxal phosphate. Pyridoxine phosphate + Oxygen <=> Hydrogen peroxide + Pyridoxal phosphate (R00278, EC 1.4.3.5). Catalysed by pyridoxamine 5'-phosphate oxidase: SGR_3026, SGR_3075.
D-Ribose 5-phosphate + D-Glyceraldehyde 3-phosphate + L-Glutamine => Pyridoxal phosphate. D-Ribose 5-phosphate + D-Glyceraldehyde 3-phosphate + L-Glutamine <=> Pyridoxal phosphate + L-Glutamate + 3 H2O + Orthophosphate (R10089, EC 4.3.3.6). Catalysed by pyridoxal 5'-phosphate synthase pdxS subunit: SGR_6012; pyridoxal 5'-phosphate synthase pdxT subunit: SGR_6013.
O-Phospho-4-hydroxy-L-threonine => 4-Hydroxy-L-threonine. O-Phospho-4-hydroxy-L-threonine + H2O <=> 4-Hydroxy-L-threonine + Orthophosphate (R05086, EC 4.2.3.1). Catalysed by threonine synthase: SGR_2181, SGR_2460, SGR_3228.
Pyridoxine <=> Pyridoxal. Pyridoxine + NADP+ <=> Pyridoxal + NADPH + H+ (R01708, EC 1.1.1.65). Catalysed by pyridoxine 4-dehydrogenase: SGR_6193.
Pyridoxine <=> Pyridoxal. Pyridoxine + Oxygen <=> Pyridoxal + Hydrogen peroxide (R01711, EC 1.4.3.5). Catalysed by pyridoxamine 5'-phosphate oxidase: SGR_3026, SGR_3075.
Pyridoxamine phosphate => Pyridoxal phosphate. Pyridoxamine phosphate + H2O + Oxygen <=> Pyridoxal phosphate + Ammonia + Hydrogen peroxide (R00277, EC 1.4.3.5). Catalysed by pyridoxamine 5'-phosphate oxidase: SGR_3026, SGR_3075.
Pyridoxamine <=> Pyridoxal. Pyridoxamine + H2O + Oxygen <=> Pyridoxal + Ammonia + Hydrogen peroxide (R01710, EC 1.4.3.5). Catalysed by pyridoxamine 5'-phosphate oxidase: SGR_3026, SGR_3075.

This pathway is Vitamin B6 metabolism - Streptomyces griseus.
KEGG pathway sgr00750
Class: Metabolism > Metabolism of cofactors and vitamins

Modules complete in this genome:
Pyridoxal phosphate biosynthesis, R5P + glyceraldehyde-3P + glutamine => pyridoxal-P (M00916)
